A KEGG organism pathway
Organism: Lysobacter arenosi (Prokaryotes > Bacteria > other Gammaproteobacteria > Lysobacter)
Projected from a reference pathway through KEGG orthologs, so not all of it need apply to this organism.
Only part of this genome's gene assignments is listed here.

Genes:
  HIV01_017195: N(4)-(beta-N-acetylglucosaminyl)-L-asparaginase [K01444; EC 3.5.1.26]
  HIV01_014295: family 20 glycosylhydrolase [K12373; EC 3.2.1.52]
  HIV01_006595: formylglycine-generating enzyme family protein [K13444; EC 1.8.3.7]

Name of this pathway: Lysosome - Lysobacter arenosi
KEGG pathway lare04142
Class: Cellular Processes > Transport and catabolism

Lysosomes are membrane-delimited organelles in animal cells serving as the cell's main digestive compartment to which all sorts of macromolecules are delivered for degradation. They contain more than 40 hydrolases in an acidic environment (pH of about 5). After synthesis in the ER, lysosomal enzymes are decorated with mannose-6-phosphate residues, which are recognized by mannose-6-phosphate receptors in the trans-Golgi network. They are packaged into clathrin-coated vesicles and are transported to late endosomes. Substances for digestion are acquired by the lysosomes via a series of processes including endocytosis, phagocytosis, and autophagy.
